# Coenzyme metabolism > pyridoxalphosphate biosynthesis > salvage biosynthetic pathway

Organism: Punica granatum
Source: MapMan bin assignment (PLAZA 5.0)

Coenzyme metabolism > pyridoxalphosphate biosynthesis > salvage biosynthetic pathway > pyridoxal kinase (SNO1/SOS4) (1):
PGR004G0611

Identifier: 7.7.2
Parent bin: Coenzyme metabolism > pyridoxalphosphate biosynthesis
Child terms with annotated genes: Coenzyme metabolism > pyridoxalphosphate biosynthesis > salvage biosynthetic pathway > pyridoxal kinase (SNO1/SOS4) (1)
